UMP biosynthesis via de novo pathway in Intrasporangium oryzae NRRL B-24470

Class: Pyrimidine metabolism. Proteins placed by automatic annotation (unreviewed entries).

Sub-pathway: (S)-dihydroorotate from bicarbonate
Step 1 of 3: carbamoyl-phosphate synthase (glutamine-hydrolyzing) (EC 6.3.5.5); glutaminase (EC 3.5.1.2). Genes: carA (N865_00960, W9GCI7)
  hydrogencarbonate + L-glutamine + 2 ATP + H2O = carbamoyl phosphate + L-glutamate + 2 ADP + phosphate + 2 H(+) [RHEA:18633]
  L-glutamine + H2O = L-glutamate + NH4(+) [RHEA:15889]
Step 1 of 3: carbamoyl-phosphate synthase (glutamine-hydrolyzing) (EC 6.3.5.5); carbamoyl-phosphate synthase (ammonia) (EC 6.3.4.16). Genes: carB (N865_00955, W9G9R6)
  hydrogencarbonate + L-glutamine + 2 ATP + H2O = carbamoyl phosphate + L-glutamate + 2 ADP + phosphate + 2 H(+) [RHEA:18633]
  hydrogencarbonate + NH4(+) + 2 ATP = carbamoyl phosphate + 2 ADP + phosphate + 2 H(+) [RHEA:18029]
Step 2 of 3: aspartate carbamoyltransferase (EC 2.1.3.2). Genes: pyrB (N865_00970, W9GGF1)
  carbamoyl phosphate + L-aspartate = N-carbamoyl-L-aspartate + phosphate + H(+) [RHEA:20013]
Step 3 of 3: dihydroorotase (EC 3.5.2.3). Genes: pyrC (N865_00965, W9GDP2)
  (S)-dihydroorotate + H2O = N-carbamoyl-L-aspartate + H(+) [RHEA:24296]

Sub-pathway: UMP from orotate
Step 1 of 2: orotate phosphoribosyltransferase (EC 2.4.2.10). Genes: pyrE (N865_05610, W9G8V6)
  orotidine 5'-phosphate + diphosphate = orotate + 5-phospho-alpha-D-ribose 1-diphosphate [RHEA:10380]
Step 2 of 2: orotidine-5'-phosphate decarboxylase (EC 4.1.1.23). Genes: pyrF (N865_00940, W9GDN6)
  orotidine 5'-phosphate + H(+) = UMP + CO2 [RHEA:11596]

Not placed at a step:
Member. Genes: pyrD (N865_00945, W9GGE6)
  (S)-dihydroorotate + A = orotate + AH2 [RHEA:18073]
Other members. Genes: N865_08480 (W9GBV8)
